# Apoptosis - multiple species - Salvelinus fontinalis (brook trout)
KEGG pathway sfon04215
Organism: Salvelinus fontinalis (brook trout) (Eukaryotes > Animals > Fishes > other Teleostei)
The steps and any description are KEGG's general ones. This genome's genes are matched to them by orthology.
Class: Cellular Processes > Cell growth and death

Interactions and regulation (reference wiring, genes placed by orthology):
* Key: -> activation, -| inhibition, => induced expression, =| repressed expression, --- binding, -+- dissociation, ..> indirect effect, -/- lost interaction, ... state change.
* 129857211 [TNFRSF1A] -> fadd/129834210 [FADD]
* fadd/129834210 [FADD] -> casp8 group (casp8, 129813885 [CASP8], 129816705 [CASP8], 129821238 [CASP8])
* casp8 group -> casp7/129819105 [CASP7]
* diablob/129831576 [DIABLO] -| birc2 group (birc2, xiap, 129867916 [BIRC2_3], 129827372 [XIAP])
* birc2 group -| 129829804 [CASP9]/129860674 [CASP9]; casp7/129819105 [CASP7]; casp3b group (casp3b, 129841022 [CASP3], 129853749 [CASP3], 129855754 [CASP3])
* 129829804 [CASP9]/129860674 [CASP9] -> casp7/129819105 [CASP7]; casp3b group
* 129828669 [HTRA2] -| birc2 group
* 129867854 [SEPT4]/129868791 [SEPT4] -| birc2 group
* ngfra group (ngfra, nradd, ngfrb, 129833503 [NGFR]) -> fadd/129834210 [FADD]

Genes:
* 129833045: apoptosis regulator BAX-like [K02159]
* 129834207: apoptosis regulator BAX-like [K02159]
* 129854072: apoptosis regulator BAX-like [K02159]
* casp3b (129827572): (RefSeq) caspase-3b [K02187; EC 3.4.22.56]
* 129841022: caspase-3-like isoform X1 [K02187; EC 3.4.22.56]
* 129853749: caspase-3-like [K02187; EC 3.4.22.56]
* 129855754: caspase-3-like [K02187; EC 3.4.22.56]
* 129834210: FAS-associated death domain protein [K02373]
* fadd (129854076): FAS-associated death domain protein [K02373]
* 129833503: tumor necrosis factor receptor superfamily member 16 [K02583]
* ngfra (129833550): tumor necrosis factor receptor superfamily member 16 [K02583]
* nradd (129837797): tumor necrosis factor receptor superfamily member 16 [K02583]
* ngfrb (129854653): tumor necrosis factor receptor superfamily member 16 [K02583]
* 129857211: tumor necrosis factor receptor superfamily member 1A-like isoform X1 [K03158]
* 129819105: caspase-7-like [K04397; EC 3.4.22.60]
* casp7 (129860410): (RefSeq) caspase-7 [K04397; EC 3.4.22.60]
* 129813885: caspase-8-like isoform X1 [K04398; EC 3.4.22.61]
* 129816705: caspase-8-like isoform X1 [K04398; EC 3.4.22.61]
* 129821238: caspase-8-like isoform X1 [K04398; EC 3.4.22.61]
* casp8 (129824272): (RefSeq) caspase-8 isoform X1 [K04398; EC 3.4.22.61]
* 129829804: caspase-9-like [K04399; EC 3.4.22.62]
* 129860674: caspase-9-like [K04399; EC 3.4.22.62]
* mapk10 (129812688): (RefSeq) mitogen-activated protein kinase 10 isoform X1 [K04440; EC 2.7.11.24]
* 129819093: mitogen-activated protein kinase 10-like isoform X1 [K04440; EC 2.7.11.24]
* 129829182: mitogen-activated protein kinase 8-like isoform X1 [K04440; EC 2.7.11.24]
* 129835622: mitogen-activated protein kinase 8 isoform X1 [K04440; EC 2.7.11.24]
* 129836067: mitogen-activated protein kinase 8-like isoform X1 [K04440; EC 2.7.11.24]
* 129853839: mitogen-activated protein kinase 8-like isoform X1 [K04440; EC 2.7.11.24]
* 129857902: mitogen-activated protein kinase 9-like isoform X1 [K04440; EC 2.7.11.24]
* mapk9 (129863535): (RefSeq) mitogen-activated protein kinase 9 [K04440; EC 2.7.11.24]
* 129827372: E3 ubiquitin-protein ligase XIAP-like [K04725; EC 2.3.2.27]
* xiap (129858689): (RefSeq) E3 ubiquitin-protein ligase XIAP [K04725; EC 2.3.2.27]
* bida (129862387): BH3 interacting domain death agonist [K04726]
* becn1 (129855336): beclin [K08334]
* 129828669: serine protease HTRA2, mitochondrial-like isoform X1 [K08669; EC 3.4.21.108]
* pmaip1 (129853021): phorbol-12-myristate-13-acetate-induced protein 1 [K10131]
* 129831576: diablo [K10522]
* diablob (129868563): diablo [K10522]
* birc6 (129836295): (RefSeq) baculoviral IAP repeat-containing protein 6 isoform X1 [K10586; EC 2.3.2.23]
* 129851277: baculoviral IAP repeat-containing protein 6-like isoform X1 [K10586; EC 2.3.2.23]
* birc2 (129864204): baculoviral IAP repeat-containing protein 2/3 [K16060]
* 129867916: baculoviral IAP repeat-containing protein 2/3 [K16060]
* bcl2l11 (129836467): Bcl-2-like protein 11 [K16341]
* 129858624: Bcl-2-like protein 11 [K16341]
* 129867854: septin-4-like [K16943]
* 129868791: septin-5-like [K16943]
